Peptidoglycan biosynthesis in Streptomyces alkaliterrae

Class: Cell wall biogenesis. Proteins placed by automatic annotation (unreviewed entries).

Member: D-alanine--D-alanine ligase (EC 6.3.2.4). Genes: ddl (FNX44_007090, A0A5P0YMT4)
  2 D-alanine + ATP = D-alanyl-D-alanine + ADP + phosphate + H(+) [RHEA:11224]
Member: UDP-N-acetylmuramate dehydrogenase (EC 1.3.1.98). Genes: murB (FNX44_006885, A0A5P0YMU0)
  UDP-N-acetyl-alpha-D-muramate + NADP(+) = UDP-N-acetyl-3-O-(1-carboxyvinyl)-alpha-D-glucosamine + NADPH + H(+) [RHEA:12248]
Member: UDP-N-acetylmuramoyl-L-alanine--D-glutamate ligase (EC 6.3.2.9). Genes: murD (FNX44_001130, A0A5P0YJE8)
  UDP-N-acetyl-alpha-D-muramoyl-L-alanine + D-glutamate + ATP = UDP-N-acetyl-alpha-D-muramoyl-L-alanyl-D-glutamate + ADP + phosphate + H(+) [RHEA:16429]
Member: UDP-N-acetylglucosamine 1-carboxyvinyltransferase (EC 2.5.1.7). Genes: murA (FNX44_001695, A0A5P0YJR8)
  phosphoenolpyruvate + UDP-N-acetyl-alpha-D-glucosamine = UDP-N-acetyl-3-O-(1-carboxyvinyl)-alpha-D-glucosamine + phosphate [RHEA:18681]
Member: UDP-N-acetylmuramate--L-alanine ligase (EC 6.3.2.8). Genes: murC (FNX44_021875, A0A5P0YY71)
  UDP-N-acetyl-alpha-D-muramate + L-alanine + ATP = UDP-N-acetyl-alpha-D-muramoyl-L-alanine + ADP + phosphate + H(+) [RHEA:23372]
Member: UDP-N-acetylmuramoyl-L-alanyl-D-glutamate--2,6-diaminopimelate ligase (EC 6.3.2.13). Genes: murE (FNX44_001115, A0A5P0YJW9)
  UDP-N-acetyl-alpha-D-muramoyl-L-alanyl-D-glutamate + meso-2,6-diaminopimelate + ATP = UDP-N-acetyl-alpha-D-muramoyl-L-alanyl-gamma-D-glutamyl-meso-2,6-diaminopimelate + ADP + phosphate + H(+) [RHEA:23676]
Member: UDP-N-acetylmuramoyl-tripeptide--D-alanyl-D-alanine ligase (EC 6.3.2.10). Genes: murF (FNX44_001120, A0A5P0YM52)
  D-alanyl-D-alanine + UDP-N-acetyl-alpha-D-muramoyl-L-alanyl-gamma-D-glutamyl-meso-2,6-diaminopimelate + ATP = UDP-N-acetyl-alpha-D-muramoyl-L-alanyl-gamma-D-glutamyl-meso-2,6-diaminopimeloyl-D-alanyl-D-alanine + ADP + phosphate + H(+) [RHEA:28374]
Member: phospho-N-acetylmuramoyl-pentapeptide-transferase (EC 2.7.8.13). Genes: mraY (FNX44_001125, A0A5P0YJE9)
  UDP-N-acetyl-alpha-D-muramoyl-L-alanyl-gamma-D-glutamyl-meso-2,6-diaminopimeloyl-D-alanyl-D-alanine + di-trans,octa-cis-undecaprenyl phosphate = di-trans,octa-cis-undecaprenyl diphospho-N-acetyl-alpha-D-muramoyl-L-alanyl-D-glutamyl-meso-2,6-diaminopimeloyl-D-alanyl-D-alanine + UMP [RHEA:28386]
Member: undecaprenyldiphospho-muramoylpentapeptide beta-N-acetylglucosaminyltransferase (EC 2.4.1.227). Genes: murG (FNX44_001140, A0A5P0YJL7), murG (FNX44_019315, A0A5P0YUJ7)
  di-trans,octa-cis-undecaprenyl diphospho-N-acetyl-alpha-D-muramoyl-L-alanyl-D-glutamyl-meso-2,6-diaminopimeloyl-D-alanyl-D-alanine + UDP-N-acetyl-alpha-D-glucosamine = di-trans,octa-cis-undecaprenyl diphospho-[N-acetyl-alpha-D-glucosaminyl-(1->4)]-N-acetyl-alpha-D-muramoyl-L-alanyl-D-glutamyl-meso-2,6-diaminopimeloyl-D-alanyl-D-alanine + UDP + H(+) [RHEA:31227]
Member: lipid II isoglutaminyl synthase (glutamine-hydrolyzing) (EC 6.3.5.13); glutaminase (EC 3.5.1.2). Genes: gatD (FNX44_004040, A0A5P0YLD6)
  beta-D-GlcNAc-(1->4)-Mur2Ac(oyl-L-Ala-gamma-D-Glu-L-Lys-D-Ala-D-Ala)-di-trans,octa-cis-undecaprenyl diphosphate + L-glutamine + ATP + H2O = beta-D-GlcNAc-(1->4)-Mur2Ac(oyl-L-Ala-D-isoglutaminyl-L-Lys-D-Ala-D-Ala)-di-trans,octa-cis-undecaprenyl diphosphate + L-glutamate + ADP + phosphate + H(+) [RHEA:57928]
  L-glutamine + H2O = L-glutamate + NH4(+) [RHEA:15889]
Member: lipid II isoglutaminyl synthase (glutamine-hydrolyzing) (EC 6.3.5.13). Genes: murT (FNX44_004035, A0A5P0YMB8)
  beta-D-GlcNAc-(1->4)-Mur2Ac(oyl-L-Ala-gamma-D-Glu-L-Lys-D-Ala-D-Ala)-di-trans,octa-cis-undecaprenyl diphosphate + L-glutamine + ATP + H2O = beta-D-GlcNAc-(1->4)-Mur2Ac(oyl-L-Ala-D-isoglutaminyl-L-Lys-D-Ala-D-Ala)-di-trans,octa-cis-undecaprenyl diphosphate + L-glutamate + ADP + phosphate + H(+) [RHEA:57928]
  beta-D-GlcNAc-(1->4)-Mur2Ac(oyl-L-Ala-gamma-D-Glu-L-Lys-D-Ala-D-Ala)-di-trans,octa-cis-undecaprenyl diphosphate + ATP = beta-D-GlcNAc-(1->4)-Mur2Ac(oyl-L-Ala-gamma-D-O-P-Glu-L-Lys-D-Ala-D-Ala)-di-trans,octa-cis-undecaprenyl diphosphate + ADP [RHEA:59488]
  beta-D-GlcNAc-(1->4)-Mur2Ac(oyl-L-Ala-gamma-D-O-P-Glu-L-Lys-D-Ala-D-Ala)-di-trans,octa-cis-undecaprenyl diphosphate + NH4(+) = beta-D-GlcNAc-(1->4)-Mur2Ac(oyl-L-Ala-D-isoglutaminyl-L-Lys-D-Ala-D-Ala)-di-trans,octa-cis-undecaprenyl diphosphate + phosphate + H(+) [RHEA:57932]
Other members. Genes: FNX44_008195 (A0A5P0YNK6), FNX44_011005 (A0A5P0YQ64), FNX44_009055 (A0A5P0YQW6), FNX44_016625 (A0A5P0YT41), FNX44_017095 (A0A5P0YVD1)
